Organism: Crotalus horridus. Proteins placed by automatic annotation (unreviewed entries).

Member: cytochrome-c oxidase (EC 7.1.1.9). Genes: cox1 (E0ADZ5), T1DKH3
  4 Fe(II)-[cytochrome c] + O2 + 8 H(+)(in) = 4 Fe(III)-[cytochrome c] + 2 H2O + 4 H(+)(out) [RHEA:11436]
Other members. Genes: T1DCH9, T1DNB6, T1DNB7, T1E612

Pathway: oxidative phosphorylation (energy metabolism) in Crotalus horridus.
